XMP biosynthesis via de novo pathway in Allonocardiopsis opalescens

Class: Purine metabolism. Proteins placed by automatic annotation (unreviewed entries).

Sub-pathway: XMP from IMP
Step 1 of 1: IMP dehydrogenase (EC 1.1.1.205). Genes: guaB (CLV72_103647, A0A2T0Q899)
  IMP + NAD(+) + H2O = XMP + NADH + H(+) [RHEA:11708]
